Urea degradation in Halopseudomonas xinjiangensis

Class: Nitrogen metabolism. Proteins placed by automatic annotation (unreviewed entries).

Sub-pathway: CO(2) and NH(3) from urea (urease route)
Step 1 of 1: urease (EC 3.5.1.5). Genes: ureA (SAMN05216421_1354, A0A1H1RFP0), ureB (SAMN05216421_1353, A0A1H1RG85), ureC (SAMN05216421_1352, A0A1H1RHW1)
  urea + 2 H2O + H(+) = hydrogencarbonate + 2 NH4(+) [RHEA:20557]
